Riboflavin metabolism in Dickeya dadantii 3937
Subsystem of KBase model GCF_000147055.1, a genome-scale metabolic model of Dickeya dadantii 3937. It holds 9 reactions and 7 genes.
The model file names no subsystems; reactions are grouped by the subsystem or pathway that their identifiers have in BiGG, VMH, KEGG or MetaCyc, so a group may be only a fragment of its pathway.

- D-Ribulose5-phosphate => Formate + H+ + 3-4-dihydroxy-2-butanone4-phosphate in the cytosol. D-ribulose 5-phosphate formate-lyase (L-3,4-dihydroxybutan-2-one 4-phosphate-forming) (EC 4.1.99.12), encoded by DDA3937_RS12545 and DDA3937_RS21535 and DDA3937_RS04515.
- 4--1-D-Ribitylamino-5-aminouracil + 3-4-dihydroxy-2-butanone4-phosphate <=> 2 H2O + Phosphate + H+ + 6-7-Dimethyl-8--1-D-ribityllumazine in the cytosol. 5-amino-6-(D-ribitylamino)uracil butanedionetransferase (EC 2.5.1.78), encoded by DDA3937_RS05510.
- H+ + 2 6-7-Dimethyl-8--1-D-ribityllumazine => Riboflavin + 4--1-D-Ribitylamino-5-aminouracil in the cytosol. 6,7-Dimethyl-8-(1-D-ribityl)lumazine:6,7-dimethyl-8-(1-D-ribityl)lumazine 2,3-butanediyltransferase (EC 2.5.1.9), encoded by DDA3937_RS12630.
- ATP + Riboflavin <=> ADP + FMN + H+ in the cytosol. ATP:riboflavin 5'-phosphotransferase (EC 2.7.1.26), encoded by DDA3937_RS18345.
- ATP + FMN => PPi + FAD in the cytosol. ATP:FMN adenylyltransferase (EC 2.7.7.2), encoded by DDA3937_RS18345.
- 3 H2O + GTP => PPi + Formate + 3 H+ + 2,5-Diamino-6-(5'-phosphoribosylamino)-4-pyrimidineone in the cytosol. GTP 7,8-8,9-dihydrolase (diphosphate-forming) (EC 3.5.4.25), encoded by DDA3937_RS12545 and DDA3937_RS21535.
- H2O + H+ + 2,5-Diamino-6-(5'-phosphoribosylamino)-4-pyrimidineone => NH3 + 5-Amino-6--5-phosphoribosylaminouracil in the cytosol. 2,5-Diamino-6-hydroxy-4-(5-phosphoribosylamino)-pyrimidine 2-aminohydrolase (EC 3.5.4.26), encoded by DDA3937_RS05505.
- NADP + 5-Amino-6--5-phosphoribitylaminouracil <=> NADPH + H+ + 5-Amino-6--5-phosphoribosylaminouracil in the cytosol. 5-amino-6-(5-phosphoribitylamino)uracil:NADP+ 1'-oxidoreductase (EC 1.1.1.193), encoded by DDA3937_RS05505.
- H2O + 5-Amino-6--5-phosphoribitylaminouracil => Phosphate + 4--1-D-Ribitylamino-5-aminouracil in the cytosol. pyrimidine phosphatase (EC 3.1.3.-, 3.1.3.104), no gene assigned.